EMBL GEMs Bacillus salsus IBRC M10078: Coenzymes and prosthetic groups
Organism: Bacillus salsus IBRC M10078
5 reactions and 6 genes.
The model file names no subsystems; reactions are grouped by the subsystem or pathway that their identifiers have in BiGG, VMH, KEGG or MetaCyc, so a group may be only a fragment of its pathway.

1. 4 amino 5 hydroxymethyl 2 methylpyrimidine synthetase (AHMMPS_1)
   5-amino-1-(5-phospho-D-ribosyl)imidazole + H2O => 4-Amino-5-hydroxymethyl-2-methylpyrimidine + Glycolaldehyde + 0.5 O2 + Phosphate  (cytosol)
   Genes: WP_090856280.1

2. Biotin synthase (BTS_1), EC 2.8.1.6
   Dethiobiotin + 2 Sulfur => Biotin + H+ + Hydrogen sulfide  (cytosol)
   Genes: WP_090854383.1

3. Uroporphyrinogen methyltransferase (UPP3MT_2), EC 2.1.1.107
   2 S-Adenosyl-L-methionine + Uroporphyrinogen III => 2 S-Adenosyl-L-homocysteine + 2 H+ + Dihydrosirohydrochlorin  (cytosol)
   Genes: WP_090851687.1 or WP_090857893.1

4. Sirohydrochlorin dehydrogenase  NAD (SHCHD2_1), EC 1.3.1.76
   Nicotinamide adenine dinucleotide + Dihydrosirohydrochlorin => H+ + Nicotinamide adenine dinucleotide - reduced + Sirohydrochlorin  (cytosol)
   Genes: WP_090851693.1

5. Sirohydrochlorin ferrochetalase (SHCHF_2), EC 4.99.1.4
   Fe2+ + Sirohydrochlorin => 2 H+ + Siroheme  (cytosol)
   Genes: WP_090851690.1